Pathway: Aminoacyl-tRNA biosynthesis - Spirosoma endbachense
KEGG pathway senf00970
Organism: Spirosoma endbachense (Prokaryotes > Bacteria > Bacteroidota > Spirosoma)
Derived from the reference map by orthology, which does not show that the pathway is active here.
Class: Genetic Information Processing > Translation

## Reactions
* L-Tyrosine => L-Tyrosyl-tRNA(Tyr). ATP + L-Tyrosine + tRNA(Tyr) <=> AMP + Diphosphate + L-Tyrosyl-tRNA(Tyr) (R02918, EC 6.1.1.1). Catalysed by tyrosyl-tRNA synthetase: GJR95_34675.
* L-Alanine => L-Alanyl-tRNA. ATP + L-Alanine + tRNA(Ala) <=> AMP + Diphosphate + L-Alanyl-tRNA (R03038, EC 6.1.1.7). Catalysed by alanyl-tRNA synthetase: alaS (GJR95_23330).
* L-Arginine => L-Arginyl-tRNA(Arg). ATP + L-Arginine + tRNA(Arg) <=> AMP + Diphosphate + L-Arginyl-tRNA(Arg) (R03646, EC 6.1.1.19). Catalysed by arginyl-tRNA synthetase: GJR95_20095.
* L-Asparagine => L-Asparaginyl-tRNA(Asn). ATP + L-Asparagine + tRNA(Asn) <=> AMP + Diphosphate + L-Asparaginyl-tRNA(Asn) (R03648, EC 6.1.1.22). Catalysed by asparaginyl-tRNA synthetase: asnS (GJR95_24245).
* L-Asparaginyl-tRNA(Asn) => L-Aspartyl-tRNA(Asn). L-Asparaginyl-tRNA(Asn) + L-Glutamate + Orthophosphate + ADP <=> L-Aspartyl-tRNA(Asn) + L-Glutamine + ATP + H2O (R04212, EC 6.3.5.6). Catalysed by aspartyl-tRNA(Asn)/glutamyl-tRNA(Gln) amidotransferase subunit A: gatA (GJR95_29265); aspartyl-tRNA(Asn)/glutamyl-tRNA(Gln) amidotransferase subunit B: gatB (GJR95_25255); aspartyl-tRNA(Asn)/glutamyl-tRNA(Gln) amidotransferase subunit C: gatC (GJR95_30340).
* L-Cysteine => L-Cysteinyl-tRNA(Cys). ATP + L-Cysteine + tRNA(Cys) <=> AMP + Diphosphate + L-Cysteinyl-tRNA(Cys) (R03650, EC 6.1.1.16). Catalysed by cysteinyl-tRNA synthetase: GJR95_29945.
* L-Glutamine => Glutaminyl-tRNA. ATP + L-Glutamine + tRNA(Gln) <=> AMP + Diphosphate + Glutaminyl-tRNA (R03652, EC 6.1.1.18). Catalysed by glutaminyl-tRNA synthetase: GJR95_40580.
* Glutaminyl-tRNA => L-Glutamyl-tRNA(Gln). Glutaminyl-tRNA + L-Glutamate + Orthophosphate + ADP <=> L-Glutamyl-tRNA(Gln) + L-Glutamine + ATP + H2O (R03905, EC 6.3.5.7). Catalysed by aspartyl-tRNA(Asn)/glutamyl-tRNA(Gln) amidotransferase subunit A: gatA; aspartyl-tRNA(Asn)/glutamyl-tRNA(Gln) amidotransferase subunit B: gatB; aspartyl-tRNA(Asn)/glutamyl-tRNA(Gln) amidotransferase subunit C: gatC.
* Glycine => Glycyl-tRNA(Gly). ATP + Glycine + tRNA(Gly) <=> AMP + Diphosphate + Glycyl-tRNA(Gly) (R03654, EC 6.1.1.14). Catalysed by glycyl-tRNA synthetase: GJR95_06935.
* L-Histidine => L-Histidyl-tRNA(His). ATP + L-Histidine + tRNA(His) <=> AMP + Diphosphate + L-Histidyl-tRNA(His) (R03655, EC 6.1.1.21). Catalysed by histidyl-tRNA synthetase: GJR95_17880.
* L-Isoleucine => L-Isoleucyl-tRNA(Ile). ATP + L-Isoleucine + tRNA(Ile) <=> AMP + Diphosphate + L-Isoleucyl-tRNA(Ile) (R03656, EC 6.1.1.5). Catalysed by isoleucyl-tRNA synthetase: GJR95_20115.
* L-Leucine => L-Leucyl-tRNA. ATP + L-Leucine + tRNA(Leu) <=> AMP + Diphosphate + L-Leucyl-tRNA (R03657, EC 6.1.1.4). Catalysed by leucyl-tRNA synthetase: GJR95_17805.
* L-Lysine => L-Lysyl-tRNA. ATP + L-Lysine + tRNA(Lys) <=> AMP + Diphosphate + L-Lysyl-tRNA (R03658, EC 6.1.1.6). Catalysed by lysyl-tRNA synthetase, class II: lysS (GJR95_38855).
* L-Methionine => L-Methionyl-tRNA. ATP + L-Methionine + tRNA(Met) <=> AMP + Diphosphate + L-Methionyl-tRNA (R03659, EC 6.1.1.10). Catalysed by methionyl-tRNA synthetase: metG (GJR95_01075).
* L-Methionyl-tRNA + 10-Formyltetrahydrofolate <=> Tetrahydrofolate + N-Formylmethionyl-tRNA (R03940, EC 2.1.2.9). Catalysed by methionyl-tRNA formyltransferase: GJR95_13685, GJR95_34535.
* L-Phenylalanine => L-Phenylalanyl-tRNA(Phe). ATP + L-Phenylalanine + tRNA(Phe) <=> AMP + Diphosphate + L-Phenylalanyl-tRNA(Phe) (R03660, EC 6.1.1.20). Catalysed by phenylalanyl-tRNA synthetase alpha chain: pheS (GJR95_40030); phenylalanyl-tRNA synthetase beta chain: GJR95_13395.
* L-Proline => L-Prolyl-tRNA(Pro). ATP + L-Proline + tRNA(Pro) <=> AMP + Diphosphate + L-Prolyl-tRNA(Pro) (R03661, EC 6.1.1.15). Catalysed by prolyl-tRNA synthetase: GJR95_40710.
* L-Serine => L-Seryl-tRNA(Ser). ATP + L-Serine + tRNA(Ser) <=> AMP + Diphosphate + L-Seryl-tRNA(Ser) (R03662, EC 6.1.1.11). Catalysed by seryl-tRNA synthetase: serS (GJR95_30520).
* L-Threonine => L-Threonyl-tRNA(Thr). ATP + L-Threonine + tRNA(Thr) <=> AMP + Diphosphate + L-Threonyl-tRNA(Thr) (R03663, EC 6.1.1.3). Catalysed by threonyl-tRNA synthetase: thrS (GJR95_02310).
* L-Tryptophan => L-Tryptophanyl-tRNA(Trp). ATP + L-Tryptophan + tRNA(Trp) <=> AMP + Diphosphate + L-Tryptophanyl-tRNA(Trp) (R03664, EC 6.1.1.2). Catalysed by tryptophanyl-tRNA synthetase: trpS (GJR95_08235).
* L-Valine => L-Valyl-tRNA(Val). ATP + L-Valine + tRNA(Val) <=> AMP + Diphosphate + L-Valyl-tRNA(Val) (R03665, EC 6.1.1.9). Catalysed by valyl-tRNA synthetase: GJR95_30060.
* L-Aspartate => L-Aspartyl-tRNA(Asp). tRNA(Asp) + L-Aspartate + ATP <=> L-Aspartyl-tRNA(Asp) + Diphosphate + AMP (R05577, EC 6.1.1.12). Catalysed by aspartyl-tRNA synthetase: aspS (GJR95_21330).
* L-Glutamate => L-Glutamyl-tRNA(Glu). tRNA(Glu) + L-Glutamate + ATP <=> L-Glutamyl-tRNA(Glu) + Diphosphate + AMP (R05578, EC 6.1.1.17). Catalysed by glutamyl-tRNA synthetase: GJR95_38770.
* L-Serine => L-Seryl-tRNA(Sec). ATP + L-Serine + tRNA(Sec) <=> AMP + Diphosphate + L-Seryl-tRNA(Sec) (R08218, EC 6.1.1.11). Catalysed by seryl-tRNA synthetase: serS.
* L-Seryl-tRNA(Sec) => L-Selenocysteinyl-tRNA(Sec). L-Seryl-tRNA(Sec) + Selenophosphoric acid <=> L-Selenocysteinyl-tRNA(Sec) + Orthophosphate (R08219, EC 2.9.1.1). Catalysed by L-seryl-tRNA(Ser) seleniumtransferase: GJR95_16520.

## Other genes on the map
* GJR95_10845: tRNA-Ala [K14218]
* GJR95_15975: tRNA-Ala [K14218]
* GJR95_02820: tRNA-Arg [K14219]
* GJR95_20730: tRNA-Arg [K14219]
* GJR95_26255: tRNA-Arg [K14219]
* GJR95_31665: tRNA-Arg [K14219]
* GJR95_33975: tRNA-Asn [K14220]
* GJR95_04700: tRNA-Asp [K14221]
* GJR95_08660: tRNA-Cys [K14222]
* GJR95_27270: tRNA-Cys [K14222]
* GJR95_08665: tRNA-Gln [K14223]
* GJR95_08885: tRNA-Gln [K14223]
* GJR95_08890: tRNA-Gln [K14223]
* GJR95_26835: tRNA-Gln [K14223]
* GJR95_08065: tRNA-Glu [K14224]
* GJR95_24870: tRNA-Gly [K14225]
* GJR95_25165: tRNA-Gly [K14225]
* GJR95_28620: tRNA-Gly [K14225]
* GJR95_10950: tRNA-His [K14226]
* GJR95_10840: tRNA-Ile [K14227]
* GJR95_01345: tRNA-Leu [K14228]
* GJR95_01765: tRNA-Leu [K14228]
* GJR95_06180: tRNA-Leu [K14228]
* GJR95_10890: tRNA-Leu [K14228]
* GJR95_24865: tRNA-Leu [K14228]
* GJR95_01775: tRNA-Lys [K14229]
* GJR95_06090: tRNA-Lys [K14229]
* GJR95_40675: tRNA-Lys [K14229]
* GJR95_01990: tRNA-Met [K14230]
* GJR95_14280: tRNA-Ile [K14230]
* GJR95_28450: tRNA-Met [K14230]
* GJR95_29995: tRNA-Phe [K14231]
* GJR95_10570: tRNA-Pro [K14232]
* GJR95_26985: tRNA-Pro [K14232]
* GJR95_33570: tRNA-Pro [K14232]
* GJR95_01405: tRNA-Ser [K14233]
* GJR95_17545: tRNA-Ser [K14233]
* GJR95_33565: tRNA-Ser [K14233]
* GJR95_34670: tRNA-Ser [K14233]
* GJR95_03605: tRNA-Thr [K14234]
* GJR95_08675: tRNA-Thr [K14234]
* GJR95_25160: tRNA-Thr [K14234]
* GJR95_25150: tRNA-Trp [K14235]
* GJR95_25170: tRNA-Tyr [K14236]
* GJR95_06085: tRNA-Val [K14237]
* GJR95_17635: tRNA-Val [K14237]
